MapMan bin: RNA processing > pre-mRNA splicing > spliceosome assembly and disassembly > RNA helicase activities > RNA helicase (Prp22)
Species: Musa acuminata
Database: MapMan bin assignment (PLAZA 5.0)
Identifier: 16.2.7.1.7
Parent bin: RNA processing > pre-mRNA splicing > spliceosome assembly and disassembly > RNA helicase activities

Genes assigned to this bin (1):
- Ma05_g04830
